Oxidative Phosphorylation in Halalkalibacillus halophilus DSM 18494
Subsystem of EMBL GEMs Halalkalibacillus halophilus DSM 18494, a genome-scale metabolic model of Halalkalibacillus halophilus DSM 18494. It holds 9 reactions and 10 genes.
The model file names no subsystems; reactions are grouped by the subsystem or pathway that their identifiers have in BiGG, VMH, KEGG or MetaCyc, so a group may be only a fragment of its pathway.

1. Cytochrome oxidase bd (ubiquinol-8: 2 protons) (periplasm)
   2 H+ [cytosol] + 0.5 O2 [cytosol] + Ubiquinol-8 [cytosol] → H2O [cytosol] + Ubiquinone-8 [cytosol] + 2 H+ [periplasm]

2. Glycerol-3-phosphate dehydrogenase (ubiquinone-8)
   Glycerol 3-phosphate + Ubiquinone-8 → Dihydroxyacetone phosphate + Ubiquinol-8  (cytosol)
   Genes: WP_027963720.1

3. Glycerol-3-phosphate dehydrogenase (menaquinone-8)
   Glycerol 3-phosphate + Menaquinone 8 → Dihydroxyacetone phosphate + Menaquinol 8  (cytosol)
   Genes: WP_027963720.1

4. Glycerol-3-phosphate dehydrogenase (demethylmenaquinone-8), EC 1.1.99.5
   2-Demethylmenaquinone 8 + Glycerol 3-phosphate → 2-Demethylmenaquinol 8 + Dihydroxyacetone phosphate  (cytosol)
   Genes: WP_027963720.1

5. NADH dehydrogenase (menaquinone-8 & 0 protons)
   H+ + Menaquinone 8 + NADH → Menaquinol 8 + NAD+  (cytosol)
   Genes: WP_027963830.1

6. NADPH Quinone Reductase (Ubiquinone-8)
   H+ + NADPH + Ubiquinone-8 → NADP+ + Ubiquinol-8  (cytosol)
   Genes: WP_027964372.1

7. NADPH Quinone Reductase (Menaquinone-8)
   H+ + Menaquinone 8 + NADPH → Menaquinol 8 + NADP+  (cytosol)
   Genes: WP_027963830.1

8. QRr
   H+ + NADPH + Ubiquinone → NADP+ + Ubiquinol  (cytosol)
   Genes: WP_027962949.1

9. Thioredoxin reductase (NADPH), EC 1.8.1.9
   H+ + NADPH + Oxidized thioredoxin → NADP+ + Reduced thioredoxin  (cytosol)
   Genes: WP_027963288.1 or WP_027964354.1 or WP_027964483.1 or WP_027964978.1 or WP_027965413.1 or WP_035513019.1